Pathway: Osteoclast differentiation - Pan paniscus (bonobo)
KEGG pathway pps04380
Organism: Pan paniscus (bonobo) (Eukaryotes > Animals > Mammals > Primates)
Projected from a reference pathway through KEGG orthologs, so not all of it need apply to this organism.
Class: Organismal Systems > Development and regeneration

[Interactions and regulation (reference wiring, genes placed by orthology)]
* CSF1 activates CSF1R.
* CSF1R indirectly activates GRB2 and PIK3R2 group (PIK3R2, PIK3R3, PIK3R1, PIK3CD, PIK3CB, PIK3CA).
* GRB2 indirectly activates MAPK3/MAPK1.
* PIK3R2 group indirectly activates AKT3/AKT1/AKT2.
* IFNG activates IFNGR1/IFNGR2.
* IFNGR1/IFNGR2 indirectly activates STAT1.
* STAT1 indirectly inhibits TRAF6/TRAF2.
* TRAF6/TRAF2 activates the complex of MAP3K7 + TAB1/TAB2.
* TRAF6/TRAF2 binds LCK/FYN and GAB2.
* TRAF6/TRAF2 indirectly activates RAC1/100989777 [RAC1] and MAP3K14.
* LCK/FYN indirectly activates PIK3R2 group.
* MAP3K14 activates CHUK by phosphorylation.
* CHUK activates RELB/NFKB2 by phosphorylation.
* RELB/NFKB2 induces expression of NFATC1/117976776 [NFATC1] and IFNB1.
* GAB2 binds PLCG2.
* RAC1/100989777 [RAC1] activates NOX1 group (NOX1, CYBA, NCF2, NCF1, NCF4).
* IL1A/IL1B activates IL1R1.
* IL1R1 indirectly activates TRAF6/TRAF2.
* CYLD inhibits TRAF6/TRAF2.
* CYLD binds SQSTM1.
* SQSTM1 binds TRAF6/TRAF2.
* TNF activates TNFRSF1A.
* TNFRSF1A activates TRAF6/TRAF2.
* TGFB1/TGFB2 activates TGFBR1/TGFBR2.
* TNFRSF11B inhibits TNFSF11.
* TNFSF11 activates TNFRSF11A.
* TNFRSF11A activates TRAF6/TRAF2.
* TNFRSF11A indirectly activates BTK/TEC.
* TNFRSF11A indirectly activates FCGR1A group (FCGR1A, FCGR2A, FCGR2B, FCGR3A, 117976059 [FCGR2C], 129397763 [FCGR3]) by phosphorylation.
* BTK/TEC activates PLCG2 by phosphorylation.
* BTK/TEC binds BLNK/LCP2.
* BLNK/LCP2 binds PLCG2.
* FHL2 inhibits TRAF6/TRAF2.
* MAP3K7 indirectly activates MAP2K1, MAP2K6 and MAP2K7 by phosphorylation.
* MAP3K7 activates IKBKB by phosphorylation.
* IKBKB phosphorylates NFKBIA.
* NFKBIA dissociates from NFKB1/RELA.
* NFKB1/RELA induces expression of NFATC1/117976776 [NFATC1] and IFNB1.
* MAP2K6 activates MAPK11 group (MAPK11, MAPK12, MAPK13, MAPK14) by phosphorylation.
* MAPK11 group activates FOS group (FOS, FOSL1, FOSL2, FOSB, JUN, JUND, JUNB) by phosphorylation.
* FOS group induces expression of NFATC1/117976776 [NFATC1], IFNB1, CTSK, ACP5, CALCR and ITGB3.
* MAP2K7 activates MAPK8/MAPK10/MAPK9 by phosphorylation.
* MAPK8/MAPK10/MAPK9 activates FOS group by phosphorylation.
* The complex of OSCAR group (OSCAR, LILRB4, LILRB1, LILRB5, LILRA6, LILRA5, 100980151 [LILR], 100981392 [LILR], 100991256 [LILR], 103783592 [LILR], 117974252 [LILR], 117977086 [LILR]) + FCGR1A group binds SYK.
* SYK activates BLNK/LCP2 by phosphorylation.
* TREM2 group (TREM2, SIRPA, 100976751 [SIRPA_B1_G], 100990170 [SIRPA_B1_G], 100991082 [SIRPA_B1_G]) binds SYK.
* Hydrogen peroxide indirectly activates MAPK11 group and MAPK8/MAPK10/MAPK9.
* PPP3CB group (PPP3CB, PPP3CC, PPP3CA, PPP3R2, PPP3R1) activates NFATC1/117976776 [NFATC1] by dephosphorylation.
* NFATC1/117976776 [NFATC1] induces expression of CTSK, ACP5, CALCR and ITGB3.
* IFNB1 activates IFNAR1/IFNAR2.
* IFNAR1/IFNAR2 binds JAK1/TYK2.
* JAK1/TYK2 activates STAT1/STAT2 by phosphorylation.
* STAT1/STAT2 binds IRF9.
* IRF9 indirectly inhibits FOS.
* SOCS1/SOCS3 binds JAK1/TYK2.
* CAMK4 activates CREB1 by phosphorylation.
* CREB1 induces expression of CTSK, ACP5, CALCR, ITGB3 and FOS.
* PPARG induces expression of FOS.

[Genes]
* PIK3CD (100989732): phosphatidylinositol 4,5-bisphosphate 3-kinase catalytic subunit delta isoform isoform X1 [K00922; EC 2.7.1.153]
* PIK3CB (100990108): phosphatidylinositol 4,5-bisphosphate 3-kinase catalytic subunit beta isoform isoform X1 [K00922; EC 2.7.1.153]
* PIK3CA (100990828): phosphatidylinositol 4,5-bisphosphate 3-kinase catalytic subunit alpha isoform [K00922; EC 2.7.1.153]
* CTSK (100974656): cathepsin K [K01371; EC 3.4.22.38]
* NFKB1 (100979341): nuclear factor NF-kappa-B p105 subunit isoform X1 [K02580]
* PIK3R2 (100969981): phosphatidylinositol 3-kinase regulatory subunit beta [K02649]
* PIK3R3 (100986080): phosphatidylinositol 3-kinase regulatory subunit gamma isoform X2 [K02649]
* PIK3R1 (100994315): phosphatidylinositol 3-kinase regulatory subunit alpha isoform X1 [K02649]
* TNF (100977674): tumor necrosis factor [K03156]
* TNFRSF1A (100983212): tumor necrosis factor receptor superfamily member 1A [K03158]
* TRAF2 (100982095): TNF receptor-associated factor 2 isoform X1 [K03173; EC 2.3.2.27]
* TRAF6 (100983960): TNF receptor-associated factor 6 [K03175; EC 2.3.2.27]
* PPP3CB (100968593): serine/threonine-protein phosphatase 2B catalytic subunit beta isoform isoform X1 [K04348; EC 3.1.3.16]
* PPP3CC (100976831): serine/threonine-protein phosphatase 2B catalytic subunit gamma isoform isoform X5 [K04348; EC 3.1.3.16]
* PPP3CA (100976987): protein phosphatase 3 catalytic subunit alpha isoform X1 [K04348; EC 3.1.3.16]
* GRB2 (100993451): growth factor receptor-bound protein 2 [K04364]
* MAP2K1 (100988422): dual specificity mitogen-activated protein kinase kinase 1 [K04368; EC 2.7.12.2]
* MAPK3 (100979542): mitogen-activated protein kinase 3 isoform X1 [K04371; EC 2.7.11.24]
* MAPK1 (100995567): mitogen-activated protein kinase 1 [K04371; EC 2.7.11.24]
* FOS (100987957): protein c-Fos [K04379]
* IL1A (100994286): interleukin-1 alpha [K04383]
* IL1R1 (100972617): interleukin-1 receptor type 1 isoform X1 [K04386]
* TGFBR2 (100985497): TGF-beta receptor type-2 isoform X1 [K04388; EC 2.7.11.30]
* RAC1 (100976112): ras-related C3 botulinum toxin substrate 1 isoform X2 [K04392]
* 100989777: ras-related C3 botulinum toxin substrate 1 [K04392]
* TAB1 (100985128): TGF-beta-activated kinase 1 and MAP3K7-binding protein 1 [K04403]
* TAB2 (100992480): TGF-beta-activated kinase 1 and MAP3K7-binding protein 2 isoform X1 [K04404]
* MAP3K7 (100974026): mitogen-activated protein kinase kinase kinase 7 isoform X1 [K04427; EC 2.7.11.25]
* MAP2K7 (100989537): dual specificity mitogen-activated protein kinase kinase 7 isoform X1 [K04431; EC 2.7.12.2]
* MAP2K6 (100972424): dual specificity mitogen-activated protein kinase kinase 6 isoform X2 [K04433; EC 2.7.12.2]
* MAPK8 (100982480): mitogen-activated protein kinase 8 isoform X1 [K04440; EC 2.7.11.24]
* MAPK10 (100984173): mitogen-activated protein kinase 10 isoform X5 [K04440; EC 2.7.11.24]
* MAPK9 (100990080): mitogen-activated protein kinase 9 isoform X1 [K04440; EC 2.7.11.24]
* MAPK11 (100980937): mitogen-activated protein kinase 11 isoform X1 [K04441; EC 2.7.11.24]
* MAPK12 (100981268): mitogen-activated protein kinase 12 isoform X1 [K04441; EC 2.7.11.24]
* MAPK13 (100982544): mitogen-activated protein kinase 13 isoform X4 [K04441; EC 2.7.11.24]
* MAPK14 (100983649): mitogen-activated protein kinase 14 isoform X4 [K04441; EC 2.7.11.24]
* NFATC1 (100974281): nuclear factor of activated T-cells, cytoplasmic 1 isoform X1 [K04446]
* 117976776: LOW QUALITY PROTEIN: nuclear factor of activated T-cells, cytoplasmic 1-like [K04446]
* JUN (100980908): transcription factor Jun [K04448]
* JUND (100969299): transcription factor JunD [K04449]
* AKT3 (100969217): RAC-gamma serine/threonine-protein kinase isoform X3 [K04456; EC 2.7.11.1]
* AKT1 (100969444): RAC-alpha serine/threonine-protein kinase [K04456; EC 2.7.11.1]
* AKT2 (100991804): RAC-beta serine/threonine-protein kinase isoform X1 [K04456; EC 2.7.11.1]
* MAP3K14 (100984930): mitogen-activated protein kinase kinase kinase 14 isoform X2 [K04466; EC 2.7.11.25]
* CHUK (100995228): inhibitor of nuclear factor kappa-B kinase subunit alpha isoform X1 [K04467; EC 2.7.11.10]
* NFKB2 (100984729): nuclear factor NF-kappa-B p100 subunit isoform X2 [K04469]
* FOSL1 (100990915): fos-related antigen 1 isoform X1 [K04502]
* IL1B (100993613): interleukin-1 beta [K04519]
* CALCR (100978746): calcitonin receptor [K04576]
* TGFBR1 (100984463): TGF-beta receptor type-1 isoform X1 [K04674; EC 2.7.11.30]
* IFNG (100991779): interferon gamma [K04687]
* IRF9 (100973587): interferon regulatory factor 9 isoform X5 [K04693]
* SOCS1 (117976196): suppressor of cytokine signaling 1 [K04694]
* SOCS3 (100978589): suppressor of cytokine signaling 3 [K04696]
* NFKBIA (100972867): NF-kappa-B inhibitor alpha [K04734]
* RELA (100988429): transcription factor p65 isoform X1 [K04735]
* ITPR1 (100984884): inositol 1,4,5-trisphosphate receptor type 1 [K04958]
* ITPR2 (100980378): inositol 1,4,5-trisphosphate receptor type 2 [K04959]
* ITPR3 (100982024): inositol 1,4,5-trisphosphate receptor type 3 isoform X5 [K04960]
* CSF1R (100974967): macrophage colony-stimulating factor 1 receptor [K05090; EC 2.7.10.1]
* IFNAR1 (100995446): interferon alpha/beta receptor 1 [K05130]
* IFNAR2 (100995792): interferon alpha/beta receptor 2 isoform X1 [K05131]
* IFNGR1 (100994342): interferon gamma receptor 1 isoform X1 [K05132]
* IFNGR2 (100988947): interferon gamma receptor 2 isoform X1 [K05133]
* TNFRSF11A (100991913): tumor necrosis factor receptor superfamily member 11A isoform X1 [K05147]
* TNFRSF11B (100984140): tumor necrosis factor receptor superfamily member 11B [K05148]
* IFNB1 (100995851): interferon beta [K05415]
* CSF1 (100994576): macrophage colony-stimulating factor 1 isoform X1 [K05453]
* TNFSF11 (100994539): tumor necrosis factor ligand superfamily member 11 [K05473]
* FYN (100971932): tyrosine-protein kinase Fyn isoform X1 [K05703; EC 2.7.10.2]
* ATP2A2 (100979248): sarcoplasmic/endoplasmic reticulum calcium ATPase 2 isoform X1 [K05853; EC 7.2.2.10]
* ATP2A3 (100987290): sarcoplasmic/endoplasmic reticulum calcium ATPase 3 [K05853; EC 7.2.2.10]
* ATP2A1 (103787182): sarcoplasmic/endoplasmic reticulum calcium ATPase 1 isoform X1 [K05853; EC 7.2.2.10]
* SYK (100978194): tyrosine-protein kinase SYK [K05855; EC 2.7.10.2]
* LCK (100979670): tyrosine-protein kinase Lck isoform X3 [K05856; EC 2.7.10.2]
* PLCG2 (100984694): 1-phosphatidylinositol 4,5-bisphosphate phosphodiesterase gamma-2 isoform X1 [K05859; EC 3.1.4.11]
* CAMK4 (100970371): calcium/calmodulin-dependent protein kinase type IV [K05869; EC 2.7.11.17]
* CREB1 (100974672): cyclic AMP-responsive element-binding protein 1 isoform X2 [K05870]
* PPP3R2 (100995767): calcineurin subunit B type 2 [K06268]
* PPP3R1 (117979174): calcineurin subunit B type 1 isoform X2 [K06268]
* FCGR3A (100975908): low affinity immunoglobulin gamma Fc region receptor III-A isoform X1 [K06463]
* 129397763: low affinity immunoglobulin gamma Fc region receptor III-B [K06463]
* FCGR2A (100991644): low affinity immunoglobulin gamma Fc region receptor II-a isoform X1 [K06472]
* ITGB3 (100974497): integrin beta-3 isoform X1 [K06493]
* FCGR1A (100984157): high affinity immunoglobulin gamma Fc receptor I isoform X2 [K06498]
* 100980151: leukocyte immunoglobulin-like receptor subfamily A member 3 [K06512]
* 100981392: leukocyte immunoglobulin-like receptor subfamily A member 4 [K06512]
* 100991256: leukocyte immunoglobulin-like receptor subfamily B member 3 isoform X1 [K06512]
* LILRB4 (100992965): leukocyte immunoglobulin-like receptor subfamily B member 4 isoform X1 [K06512]
* LILRB1 (103783591): leukocyte immunoglobulin-like receptor subfamily B member 1 isoform X1 [K06512]
* 103783592: LOW QUALITY PROTEIN: leukocyte immunoglobulin-like receptor subfamily A member 6 [K06512]
* LILRB5 (106634140): LOW QUALITY PROTEIN: leukocyte immunoglobulin-like receptor subfamily B member 5 [K06512]
* 117974252: leukocyte immunoglobulin-like receptor subfamily A member 2 isoform X1 [K06512]
* 117977086: leukocyte immunoglobulin-like receptor subfamily B member 1 isoform X1 [K06512]
* LILRA6 (117977090): LOW QUALITY PROTEIN: leukocyte immunoglobulin-like receptor subfamily A member 6 [K06512]
* LILRA5 (134729563): leukocyte immunoglobulin-like receptor subfamily A member 5 [K06512]
* 100976751: tyrosine-protein phosphatase non-receptor type substrate 1-like [K06551]
* 100990170: signal-regulatory protein beta-1 [K06551]
* 100991082: signal-regulatory protein gamma isoform X9 [K06551]
* SIRPA (100992324): tyrosine-protein phosphatase non-receptor type substrate 1 isoform X5 [K06551]
* IKBKB (100989390): inhibitor of nuclear factor kappa-B kinase subunit beta isoform X1 [K07209; EC 2.7.11.10]
* IKBKG (100987483): NF-kappa-B essential modulator isoform X1 [K07210]
* 117977645: NF-kappa-B essential modulator-like isoform X1 [K07210]
* LCP2 (100974736): lymphocyte cytosolic protein 2 [K07361]
* TEC (100976235): tyrosine-protein kinase Tec [K07364; EC 2.7.10.2]
* BTK (100992723): tyrosine-protein kinase BTK [K07370; EC 2.7.10.2]
* BLNK (100975273): B-cell linker protein [K07371]
* NOX1 (100987167): NADPH oxidase 1 [K08008]
* CYBA (100986914): cytochrome b-245 light chain [K08009]
* NCF2 (100995743): neutrophil cytosol factor 2 [K08010]
* NCF1 (100976968): neutrophil cytosol factor 1 [K08011]
* NCF4 (100988052): neutrophil cytosol factor 4 isoform X2 [K08012]
* GAB2 (100979620): GRB2-associated-binding protein 2 isoform X1 [K08091]
* PPARG (100974825): peroxisome proliferator-activated receptor gamma isoform X1 [K08530]
* CYLD (100986446): ubiquitin carboxyl-terminal hydrolase CYLD isoform X1 [K08601; EC 3.4.19.12]
* JUNB (100982854): transcription factor JunB [K09028]
* FOSB (100989480): protein FosB isoform X1 [K09029]
* FOSL2 (100977082): fos-related antigen 2 isoform X1 [K09030]
* RELB (100994630): transcription factor RelB [K09253]
* SPI1 (100969631): transcription factor PU.1 isoform X2 [K09438]
* MITF (100967742): microphthalmia-associated transcription factor isoform X2 [K09455]
* JAK1 (100972202): tyrosine-protein kinase JAK1 isoform X1 [K11217; EC 2.7.10.2]
* TYK2 (100979090): non-receptor tyrosine-protein kinase TYK2 isoform X1 [K11219; EC 2.7.10.2]
* STAT1 (100971620): signal transducer and activator of transcription 1-alpha/beta isoform X2 [K11220]
* STAT2 (100972085): signal transducer and activator of transcription 2 isoform X3 [K11221]
* FCGR2B (100984838): low affinity immunoglobulin gamma Fc region receptor II-b isoform X2 [K12560]
* TGFB1 (100980947): transforming growth factor beta-1 proprotein isoform X2 [K13375]
* TGFB2 (100985755): transforming growth factor beta-2 proprotein isoform X2 [K13376]
* OSCAR (100983863): osteoclast-associated immunoglobulin-like receptor [K14377]
* TREM2 (100978263): triggering receptor expressed on myeloid cells 2 [K14378]
* ACP5 (100984984): tartrate-resistant acid phosphatase type 5 [K14379; EC 3.1.3.2]
* FHL2 (100993674): four and a half LIM domains protein 2 isoform X4 [K14380]
* SQSTM1 (100981358): sequestosome-1 isoform X2 [K14381]
* 117976059: LOW QUALITY PROTEIN: low affinity immunoglobulin gamma Fc region receptor II-c-like [K16824]
* NFATC2 (100980286): nuclear factor of activated T-cells, cytoplasmic 2 isoform X1 [K17332]
* TMEM64 (100969422): transmembrane protein 64 [K26770]
